EMBL GEMs Arcobacter anaerophilus IR 1: Murein Recycling
Organism: Arcobacter anaerophilus IR 1
12 reactions and 11 genes.
The model file names no subsystems; reactions are grouped by the subsystem or pathway that their identifiers have in BiGG, VMH, KEGG or MetaCyc, so a group may be only a fragment of its pathway.

1. Murein D,D-endopeptidase (murein4px4px4p) (periplasm)
   H2O + Three disacharide linked murein units (tetrapeptide crosslinked tetrapeptide (A2pm->D-ala) & tetrapeptide corsslinked tetrapeptide (A2pm->D-ala)) (middle of chain) => Three disacharide linked murein units (tetrapeptide crosslinked tetrapeptide (A2pm->D-ala), one uncrosslinked tetrapaptide) (middle of chain)  (periplasm)

2. Murein lytic transglycosylase (murein4px4p4p) (periplasm)
   Three disacharide linked murein units (tetrapeptide crosslinked tetrapeptide (A2pm->D-ala), one uncrosslinked tetrapaptide) (middle of chain) => N-Acetyl-D-glucosamine(anhydrous)N-Acetylmuramyl-tetrapeptide + Two disacharide linked murein units, tetrapeptide corsslinked tetrapeptide (A2pm->D-ala) (middle of chain)  (periplasm)
   Genes: WP_044418438.1 or WP_044418539.1 or WP_044419427.1 or WP_052502535.1

3. N-Acetyl-D-glucosamine(anhydrous)N-Acetylmuramyl-tetrapeptide L,D-carboxypeptidase (periplasmic)
   N-Acetyl-D-glucosamine(anhydrous)N-Acetylmuramyl-tetrapeptide + H2O => D-Alanine + N-Acetyl-D-glucosamine(anhydrous)N-Acetylmuramyl-tripeptide  (periplasm)

4. N-Acetyl-D-glucosamine(anhydrous)N-Acetylmuramyl-tripeptide amidase (periplasm)
   N-Acetyl-D-glucosamine(anhydrous)N-Acetylmuramyl-tripeptide + H2O => L-alanine-D-glutamate-meso-2,6-diaminoheptanedioate + N-Acetyl-D-glucosamine(anhydrous)N-Acetylmuramic acid  (periplasm)

5. Tripeptide (LalaDgluMdap) transport via ABC system (periplasm)
   ATP [cytosol] + H2O [cytosol] + L-alanine-D-glutamate-meso-2,6-diaminoheptanedioate [periplasm] => L-alanine-D-glutamate-meso-2,6-diaminoheptanedioate [cytosol] + ADP [cytosol] + H+ [cytosol] + Phosphate [cytosol]

6. UDP-N-acetylmuramate:L-alanyl-gamma-D-glutamyl-meso-diaminopimelate ligase
   L-alanine-D-glutamate-meso-2,6-diaminoheptanedioate + ATP + UDP-N-acetylmuramate => ADP + H+ + Phosphate + UDP-N-acetylmuramoyl-L-alanyl-D-gamma-glutamyl-meso-2,6-diaminopimelate  (cytosol)

7. Murein D,D-endopeptidase (murein4px4p) (periplasm)
   H2O + Two disacharide linked murein units, tetrapeptide corsslinked tetrapeptide (A2pm->D-ala) (middle of chain) => Two linked disacharide tetrapeptide murein units (uncrosslinked, middle of chain)  (periplasm)

8. Murein lytic transglycosylase (murein4p4p) (periplasm)
   Two linked disacharide tetrapeptide murein units (uncrosslinked, middle of chain) => 2 N-Acetyl-D-glucosamine(anhydrous)N-Acetylmuramyl-tetrapeptide  (periplasm)
   Genes: WP_044418438.1 or WP_044418539.1 or WP_044419427.1 or WP_052502535.1

9. Murein L,D-endopeptidase (murein3px3p) (periplasm)
   H2O + Two disacharide linked murein units, tripeptide crosslinked tripeptide (A2pm->A2pm) (middle of chain) => Two linked disacharide tripeptide murein units (uncrosslinked, middle of chain)  (periplasm)
   Genes: WP_044415355.1 or WP_044415358.1 or WP_044416026.1 or WP_044416395.1 or WP_044418231.1 or WP_084593163.1 or WP_084593187.1

10. Murein lytic transglycosylase (murein3p3p) (periplasm)
   Two linked disacharide tripeptide murein units (uncrosslinked, middle of chain) => 2 N-Acetyl-D-glucosamine(anhydrous)N-Acetylmuramyl-tripeptide  (periplasm)
   Genes: WP_044418438.1 or WP_044418539.1 or WP_044419427.1 or WP_052502535.1

11. Murein L,D-endopeptidase (murein5px3p) (periplasm)
   H2O + Two disacharide linked murein units, pentapeptide corsslinked tripeptide (A2pm->A2pm) (middle of chain) => Two linked disacharide pentapeptide and tripeptide murein units (uncrosslinked, middle of chain)  (periplasm)
   Genes: WP_044415355.1 or WP_044415358.1 or WP_044416026.1 or WP_044416395.1 or WP_044418231.1 or WP_084593163.1 or WP_084593187.1

12. Murein lytic transglycosylase (murein4p3p) (periplasm)
   Two linked disacharide tetrapeptide and tripeptide murein units (uncrosslinked, middle of chain) => N-Acetyl-D-glucosamine(anhydrous)N-Acetylmuramyl-tripeptide + N-Acetyl-D-glucosamine(anhydrous)N-Acetylmuramyl-tetrapeptide  (periplasm)
   Genes: WP_044418438.1 or WP_044418539.1 or WP_044419427.1 or WP_052502535.1

Genes: WP_044415355.1, WP_044415358.1, WP_044416026.1, WP_044416395.1, WP_044418231.1, WP_084593163.1, WP_084593187.1, WP_044418438.1, WP_044418539.1, WP_044419427.1, WP_052502535.1